Glycerol degradation via glycerol kinase pathway in Calorimonas adulescens

Class: Polyol metabolism. Proteins placed by automatic annotation (unreviewed entries).

Sub-pathway: sn-glycerol 3-phosphate from glycerol
Step 1 of 1: glycerol kinase (EC 2.7.1.30). Genes: glpK (FWJ32_03425, A0A5D8QET0)
  glycerol + ATP = sn-glycerol 3-phosphate + ADP + H(+) [RHEA:21644]
